Carbohydrate-active enzymes of one genome, by CAZy family (locus or protein name [GenBank protein]).
Glycoside Hydrolases (GH) in 14 proteins; GlycosylTransferases (GT) in 53 proteins; Carbohydrate Esterases (CE) in 4 proteins; Carbohydrate-Binding Modules (CBM) in 1 proteins

GH3
  QYC30_01925 [WKT86717.1]
GH10
  QYC30_09395 [WKT85652.1]
GH23
  QYC30_11080 [WKT85977.1]
GH38
  QYC30_00640 [WKT86479.1]
GH57
  QYC30_08690 [WKT85518.1]
  QYC30_07060 [WKT85205.1]
  QYC30_08945 [WKT85568.1]
GH77
  QYC30_01385 (MalQ) [WKT86617.1]
GH102
  QYC30_09990 [WKT85766.1]
GH104
  QYC30_02255 [WKT86776.1]
GH116
  QYC30_11630 [WKT86081.1]
GH176
  QYC30_03960 [WKT87098.1]
GHnc
  QYC30_06040 [WKT87489.1]
GT2
  QYC30_11995 [WKT86150.1]
  QYC30_09160 [WKT85608.1]
  QYC30_00180 [WKT86394.1]
  QYC30_00945 [WKT86536.1]
  QYC30_00175 [WKT86393.1]
  QYC30_00525 [WKT86458.1]
  QYC30_11645 (fragment) [WKT86084.1]
  QYC30_10090 [WKT85784.1]
  QYC30_12025 [WKT86156.1]
  QYC30_10060 [WKT85779.1]
  QYC30_09235 [WKT85623.1]
  QYC30_04295 [WKT87160.1]
  QYC30_10995 [WKT85961.1]
  QYC30_12530 [WKT86249.1]
  QYC30_05070 [WKT87307.1]
  QYC30_10095 [WKT85785.1]
  QYC30_05720 [WKT87429.1]
  QYC30_04300 [WKT87161.1]
GT4
  QYC30_05900 [WKT87464.1]
  QYC30_12450 (fragment) [WKT87625.1]
  QYC30_08185 [WKT85418.1]
  QYC30_12005 (fragment) [WKT86152.1]
  QYC30_09170 [WKT85610.1]
  QYC30_12000 [WKT86151.1]
  QYC30_01900 [WKT86712.1]
  QYC30_11975 (fragment) [WKT87623.1]
  QYC30_00440 [WKT86441.1]
  QYC30_13005 [WKT86339.1]
  QYC30_05905 [WKT87465.1]
GT5
  QYC30_01100 (GlgA) [WKT86562.1]
GT9
  QYC30_07750 [WKT85335.1]
GT11
  QYC30_10100 [WKT85786.1]
GT19
  QYC30_00495 (LpxB) [WKT86452.1]
GT21
  QYC30_09565 (HpnI) [WKT85683.1]
GT26
  QYC30_11765 [WKT86107.1]
  QYC30_07990 [WKT85381.1]
GT28
  QYC30_04215 (MurG) [WKT87145.1]
GT35
  QYC30_04005 (GlgP) [WKT87106.1]
  QYC30_06560 [WKT85113.1]
  QYC30_10740 [WKT85910.1]
GT39
  QYC30_03300 [WKT86971.1]
GT41
  QYC30_12465 [WKT86239.1]
  QYC30_00145 [WKT86388.1]
GT51
  QYC30_05515 [WKT87589.1]
  QYC30_03925 [WKT87091.1]
GT119
  QYC30_10425 (RodA) [WKT85849.1]
  QYC30_08075 [WKT85398.1]
  QYC30_05940 (RodA) [WKT87472.1]
GT121
  QYC30_07400 [WKT85267.1]
GT122
  QYC30_11980 (fragment) [WKT86147.1]
GTnc
  QYC30_00690 (PseG) [WKT86487.1]
  QYC30_10105 [WKT85787.1]
  QYC30_02760 [WKT86872.1]
CE4
  QYC30_07575 [WKT85302.1]
  QYC30_02230 [WKT86771.1]
CE9
  QYC30_06490 (NagA) [WKT85099.1]
CE11
  QYC30_04330 (LpxC) [WKT87167.1]
CBM48+GH13
  QYC30_12985 (GlgB) [WKT86335.1]

Name of this entry: Thermosynechococcus sp. JY1339.